Organism: Lacrimispora celerecrescens. Proteins placed by automatic annotation (unreviewed entries).

Sub-pathway: (R)-pantoate from 3-methyl-2-oxobutanoate
Step 2 of 2: 2-dehydropantoate 2-reductase (EC 1.1.1.169). Genes: IO98_09220 (A0A084JNE6), IO98_01420 (A0A084JSC9)
  (R)-pantoate + NADP(+) = 2-dehydropantoate + NADPH + H(+) [RHEA:16233]

Pathway: (R)-pantothenate biosynthesis (cofactor biosynthesis) in Lacrimispora celerecrescens.
